Nicotinate and nicotinamide metabolism - Lutibacter profundi
KEGG pathway lut00760
Organism: Lutibacter profundi (Prokaryotes > Bacteria > Bacteroidota > Lutibacter)
Derived from the reference map by orthology, which does not show that the pathway is active here.
Class: Metabolism > Metabolism of cofactors and vitamins

## NAD biosynthesis, aspartate => quinolinate => NAD (module M00115, complete in this genome)
Step 1: L-Aspartate => Iminoaspartate. L-Aspartate + Oxygen <=> Iminoaspartate + Hydrogen peroxide (R00481, EC 1.4.3.16). Catalysed by L-aspartate oxidase: Lupro_05930.
Step 2: Iminoaspartate => Quinolinate. Quinolinate + 2 H2O + Orthophosphate <=> Iminoaspartate + Glycerone phosphate (R04292, EC 2.5.1.72). Catalysed by quinolinate synthase: Lupro_05925.
Step 3: Quinolinate => Nicotinate D-ribonucleotide. Nicotinate D-ribonucleotide + Diphosphate + CO2 <=> Quinolinate + 5-Phospho-alpha-D-ribose 1-diphosphate (R03348, EC 2.4.2.19). Catalysed by nicotinate-nucleotide pyrophosphorylase (carboxylating): Lupro_03460.
Step 4: Nicotinate D-ribonucleotide <=> Deamino-NAD+. ATP + Nicotinate D-ribonucleotide <=> Diphosphate + Deamino-NAD+ (R03005, EC 2.7.7.18). Catalysed by nicotinate-nucleotide adenylyltransferase: Lupro_09635.
Step 5: Deamino-NAD+ => NAD+. ATP + Deamino-NAD+ + L-Glutamine + H2O <=> AMP + Diphosphate + NAD+ + L-Glutamate (R00257, EC 6.3.5.1). Catalysed by NAD+ synthase (glutamine-hydrolysing): Lupro_06530.

## Further reactions
  Nicotinate D-ribonucleotide => Nicotinate D-ribonucleoside. Nicotinate D-ribonucleotide + H2O <=> Nicotinate D-ribonucleoside + Orthophosphate (R03346, EC 3.1.3.5). Catalysed by 5'-nucleotidase: Lupro_00155; 5'/3'-nucleotidase: Lupro_05755.
  Nicotinate D-ribonucleoside <=> Nicotinate. Nicotinate D-ribonucleoside + Orthophosphate <=> Nicotinate + alpha-D-Ribose 1-phosphate + H+ (R02295, EC 2.4.2.1). Catalysed by purine-nucleoside phosphorylase: Lupro_12395.
  Nicotinamide D-ribonucleotide <=> NAD+. ATP + Nicotinamide D-ribonucleotide <=> Diphosphate + NAD+ (R00137, EC 2.7.7.18). Catalysed by nicotinate-nucleotide adenylyltransferase: Lupro_09635.
  NAD+ => NADP+. ATP + NAD+ <=> ADP + NADP+ (R00104, EC 2.7.1.23). Catalysed by NAD+ kinase: ppnK (Lupro_06595).
  NAD+ => Nicotinamide. NAD+ + Histone N6-acetyl-L-lysine + H2O <=> Nicotinamide + Histone-L-lysine + O-Acetyl-ADP-ribose + H+ (R10633, EC 2.3.1.286). Catalysed by NAD-dependent protein deacetylase/lipoamidase: Lupro_02105.
  NAD+ => Nicotinamide. NAD+ + Protein N6-acetyl-L-lysine + H2O <=> Nicotinamide + Protein lysine + O-Acetyl-ADP-ribose + H+ (R10634, EC 2.3.1.286). Catalysed by NAD-dependent protein deacetylase/lipoamidase: Lupro_02105.
  NAD+ <=> NADP+. NADPH + NAD+ + H+ <=> NADP+ + NADH + H+ (R13176, EC 7.1.1.1). Catalysed by proton-translocating NAD(P)+ transhydrogenase subunit alpha: Lupro_03260, Lupro_03265; proton-translocating NAD(P)+ transhydrogenase subunit beta: Lupro_03270.
  Nicotinamide D-ribonucleotide => Nicotinamide-beta-riboside. Nicotinamide D-ribonucleotide + H2O <=> Nicotinamide-beta-riboside + Orthophosphate (R02323, EC 3.1.3.5). Catalysed by 5'-nucleotidase: Lupro_00155; 5'/3'-nucleotidase: Lupro_05755.
  Nicotinamide-beta-riboside <=> Nicotinamide. Nicotinamide-beta-riboside + Orthophosphate <=> Nicotinamide + alpha-D-Ribose 1-phosphate (R02294, EC 2.4.2.1). Catalysed by purine-nucleoside phosphorylase: Lupro_12395.

## Modules complete in this genome
  NAD biosynthesis, aspartate => quinolinate => NAD (M00115)
